Teichoic acid biosynthesis - Miniphocaeibacter halophilus
KEGG pathway mhap00552
Organism: Miniphocaeibacter halophilus (Prokaryotes > Bacteria > other Bacillota > Miniphocaeibacter)
Genes are placed on KEGG's reference pathway by orthology. The organism may not use every step.
Class: Metabolism > Glycan biosynthesis and metabolism

## Reactions
- di-trans,poly-cis-Undecaprenyl diphosphate => di-trans,poly-cis-Undecaprenyl phosphate. di-trans,poly-cis-Undecaprenyl diphosphate + H2O <=> di-trans,poly-cis-Undecaprenyl phosphate + Orthophosphate (R05627, EC 3.6.1.27). Catalysed by undecaprenyl-diphosphatase: JFY71_09020; undecaprenyl-diphosphatase: JFY71_11510, JFY71_11515.
- D-Alanine + (DAG)1 (Glc)2 (GlcNAc)1 (Gro)2 (*)1 (P)2 => (Ala)1 (DAG)1 (Glc)2 (GlcNAc)1 (Gro)2 (*)1 (P)2. ATP + D-Alanine + G13185 <=> AMP + Diphosphate + G13186 (R12812, EC 6.1.1.13). Catalysed by D-alanine--poly(phosphoribitol) ligase subunit 1: dltA (JFY71_06700); membrane protein involved in D-alanine export: dltB (JFY71_06695); D-alanine transfer protein: dltD (JFY71_06685), dltD (JFY71_09215); D-alanine--poly(phosphoribitol) ligase subunit 2: dltC (JFY71_06690).
- UDP-D-galactose + di-trans,poly-cis-Undecaprenyl phosphate => Und-P-Gal. UDP-D-galactose + di-trans,poly-cis-Undecaprenyl phosphate <=> UDP + Und-P-Gal (R12814). Catalysed by lipoteichoic acid polyisoprenyl-phosphate galactosyltransferase: JFY71_00705.
- D-Alanine + (DAG)1 (Gal)2 (Glc)1 (Gro)2 (*)1 (P)2 => (Ala)1 (DAG)1 (Gal)2 (Glc)1 (Gro)2 (*)1 (P)2. ATP + D-Alanine + G13192 <=> AMP + Diphosphate + G13193 (R12904, EC 6.1.1.13). Catalysed by D-alanine--poly(phosphoribitol) ligase subunit 1: dltA; membrane protein involved in D-alanine export: dltB; D-alanine transfer protein: dltD; D-alanine--poly(phosphoribitol) ligase subunit 2: dltC.
- D-Alanine + alpha-Glycosylated WTA => (Ala)1 (Glc)1 (GlcNAc)1 (Gro)2 (ManNAc)1 (*)1 (P)2 (PP-Und)1. ATP + D-Alanine + alpha-Glycosylated WTA <=> AMP + Diphosphate + G13180 (R12863, EC 6.1.1.13). Catalysed by D-alanine--poly(phosphoribitol) ligase subunit 1: dltA; membrane protein involved in D-alanine export: dltB; D-alanine transfer protein: dltD; D-alanine--poly(phosphoribitol) ligase subunit 2: dltC.
- D-Alanine + beta-Glycosylated WTA => (Ala)1 (Glc)1 (GlcNAc)1 (Gro)1 (ManNAc)1 (Rib-ol)2 (*)1 (P)3 (PP-Und)1. ATP + D-Alanine + beta-Glycosylated WTA <=> AMP + Diphosphate + G13171 (R12867, EC 6.1.1.13). Catalysed by D-alanine--poly(phosphoribitol) ligase subunit 1: dltA; membrane protein involved in D-alanine export: dltB; D-alanine transfer protein: dltD; D-alanine--poly(phosphoribitol) ligase subunit 2: dltC.
- D-Alanine + alpha-O-GlcNAcylated WTA => (Ala)1 (GlcNAc)2 (Gro)2 (ManNAc)1 (Rib-ol)1 (*)1 (P)3 (PP-Und)1. ATP + D-Alanine + alpha-O-GlcNAcylated WTA <=> AMP + Diphosphate + G13175 (R12871, EC 6.1.1.13). Catalysed by D-alanine--poly(phosphoribitol) ligase subunit 1: dltA; membrane protein involved in D-alanine export: dltB; D-alanine transfer protein: dltD; D-alanine--poly(phosphoribitol) ligase subunit 2: dltC.
- D-Alanine + beta-O-GlcNAcylated WTA => (Ala)1 (GlcNAc)2 (Gro)2 (ManNAc)1 (Rib-ol)1 (*)1 (P)3 (PP-Und)1. ATP + D-Alanine + beta-O-GlcNAcylated WTA <=> AMP + Diphosphate + G13177 (R12873, EC 6.1.1.13). Catalysed by D-alanine--poly(phosphoribitol) ligase subunit 1: dltA; membrane protein involved in D-alanine export: dltB; D-alanine transfer protein: dltD; D-alanine--poly(phosphoribitol) ligase subunit 2: dltC.
- D-Alanine + (GlcNAc)2 (Gro)2 (ManNAc)1 (Rib-ol)1 (*)1 (P)3 (PP-Und)1 => (Ala)1 (GlcNAc)2 (Gro)2 (ManNAc)1 (Rib-ol)1 (*)1 (P)3 (PP-Und)1. ATP + D-Alanine + G13178 <=> AMP + Diphosphate + G13179 (R12875, EC 6.1.1.13). Catalysed by D-alanine--poly(phosphoribitol) ligase subunit 1: dltA; membrane protein involved in D-alanine export: dltB; D-alanine transfer protein: dltD; D-alanine--poly(phosphoribitol) ligase subunit 2: dltC.
- UDP-D-glucose + 1,2-Diacyl-sn-glycerol => alpha-Glc-DAG. UDP-D-glucose + 1,2-Diacyl-sn-glycerol <=> UDP + alpha-Glc-DAG (R12902, EC 2.4.1.337). Catalysed by 1,2-diacylglycerol 3-alpha-glucosyltransferase: JFY71_08145.

## Other genes on the map
- JFY71_00305: LCP family protein [K01005; EC 2.7.8.-]
- JFY71_00315: LCP family protein [K01005; EC 2.7.8.-]
